OB03G25680 targets
Oryza brachyantha, PlantRegMap

Method: promoter scan with the factor's binding motif, no further support

Genes with the motif in their promoter (138):
EPlOBRG00000001523, OB03G31010, OB10G17940, OB03G21080, OB06G27880, OB09G10210, OB09G15140, OB0109G10020, OB03G20770, OB05G30030, OB0078G10030, OB02G12960, OB09G23870, OB12G22270, OB05G17870, OB02G15330, OB11G26990, OB06G25100, OB0047G10050, EPlOBRG00000001112, OB01G35350, OB03G42610, OB02G11900, OB01G15660, OB02G25790,
OB04G36400, OB03G34270, OB07G13860, OB03G25500, OB01G53980, OB06G26530, EPlOBRG00000001058, OB11G20220, OB0052G10010, OB05G15670, OB06G29310, OB04G37350, OB12G23030, EPlOBRG00000000833, OB04G22760, OB08G11130, OB02G19060, EPlOBRG00000001300, EPlOBRG00000000043, OB04G22610, EPlOBRG00000001495, OB09G13600, OB08G14910, OB04G28730, OB04G34810,
OB08G20800, OB07G20330, OB03G33190, EPlOBRG00000001074, OB04G35490, OB09G25600, OB08G21320, OB06G14970, OB01G48700, EPlOBRG00000001638, OB01G38630, OB03G12500, OB06G14260, OB03G48730, OB04G19210, OB09G21680, OB02G43580, OB02G35820, OB12G25570, OB10G24870, OB02G23210, OB02G12990, OB01G34890, OB05G25890, OB02G20360,
OB05G15690, OB03G39320, OB09G10530, OB05G25260, OB05G19740, OB02G23230, OB06G26050, OB05G33100, OB01G50700, EPlOBRG00000001657, OB06G31790, OB04G10960, OB02G12970, OB11G14880, OB01G19260, OB10G19720, OB07G21000, OB03G19770, OB07G17740, OB04G25250, OB12G26340, EPlOBRG00000001108, OB06G11300, OB05G21500, OB06G34960,
OB01G20610, OB04G10370, OB01G51800, OB01G43130, OB09G15650, OB02G31580, OB07G28440, OB01G39090, OB01G46810, EPlOBRG00000000903, OB01G53680, OB02G17670, EPlOBRG00000000150, OB07G16190, OB11G23750, OB01G29540, OB06G16140, OB01G13450, EPlOBRG00000001103, OB09G11130, OB02G33370, OB05G12130, OB01G26100, OB12G23320, OB02G15350,
OB04G20510, OB04G19990, OB03G19100, OB10G10370, OB07G26560, OB02G16410, OB05G30270, OB02G13290, OB07G22340, OB07G18220, OB03G21490, OB04G19330, OB05G26730
